L-tryptophan biosynthesis in Virgisporangium aurantiacum

Class: Amino-acid biosynthesis. Proteins placed by automatic annotation (unreviewed entries).

Sub-pathway: L-tryptophan from chorismate
Step 1 of 5: anthranilate synthase (EC 4.1.3.27). Genes: trpE (Vau01_058640, A0A8J4E202)
  chorismate + L-glutamine = anthranilate + pyruvate + L-glutamate + H(+) [RHEA:21732]
Step 2 of 5: anthranilate phosphoribosyltransferase (EC 2.4.2.18). Genes: trpD (Vau01_090350, A0A8J3ZC71)
  N-(5-phospho-beta-D-ribosyl)anthranilate + diphosphate = 5-phospho-alpha-D-ribose 1-diphosphate + anthranilate [RHEA:11768]
Step 4 of 5: indole-3-glycerol-phosphate synthase (EC 4.1.1.48). Genes: trpC (Vau01_058610, A0A8J4E114)
  1-(2-carboxyphenylamino)-1-deoxy-D-ribulose 5-phosphate + H(+) = (1S,2R)-1-C-(indol-3-yl)glycerol 3-phosphate + CO2 + H2O [RHEA:23476]
Step 5 of 5: tryptophan synthase (EC 4.2.1.20). Genes: trpB-2 (Vau01_053750, A0A8J3Z5F3), trpA_1 (Vau01_053760, A0A8J3ZA87), trpA_2 (Vau01_058590, A0A8J3ZBR3), trpB (Vau01_058600, A0A8J4E1T8)
  (1S,2R)-1-C-(indol-3-yl)glycerol 3-phosphate + L-serine = D-glyceraldehyde 3-phosphate + L-tryptophan + H2O [RHEA:10532]
